# Valine, leucine and isoleucine degradation - Gaopeijia maritima
KEGG pathway gmt00280
Organism: Gaopeijia maritima (Prokaryotes > Bacteria > Gemmatimonadota > Gaopeijia)
Projected from a reference pathway through KEGG orthologs, so not all of it need apply to this organism.
Only part of this genome's gene assignments is listed here.
Class: Metabolism > Amino acid metabolism

Reactions:
  L-Leucine <=> 4-Methyl-2-oxopentanoate. L-Leucine + 2-Oxoglutarate <=> 4-Methyl-2-oxopentanoate + L-Glutamate (R01090, EC 2.6.1.42). Catalysed by branched-chain amino acid aminotransferase: V3331_17905.
  4-Methyl-2-oxopentanoate + Thiamin diphosphate => 3-Methyl-1-hydroxybutyl-ThPP. 4-Methyl-2-oxopentanoate + Thiamin diphosphate <=> 3-Methyl-1-hydroxybutyl-ThPP + CO2 (R07601, EC 1.2.4.4). Catalysed by 2-oxoisovalerate dehydrogenase E1 component: V3331_01530, V3331_10900.
  3-Methyl-1-hydroxybutyl-ThPP + Enzyme N6-(lipoyl)lysine <=> [Dihydrolipoyllysine-residue (2-methylpropanoyl)transferase] S-(3-methylbutanoyl)dihydrolipoyllysine + Thiamin diphosphate (R07602, EC 1.2.4.4). Catalysed by 2-oxoisovalerate dehydrogenase E1 component: V3331_01530, V3331_10900.
  Enzyme N6-(dihydrolipoyl)lysine => Enzyme N6-(lipoyl)lysine. Enzyme N6-(dihydrolipoyl)lysine + NAD+ <=> Enzyme N6-(lipoyl)lysine + NADH + H+ (R07618, EC 1.8.1.4). Catalysed by dihydrolipoyl dehydrogenase: lpdA (V3331_13640).
  (S)-Methylmalonyl-CoA <=> (R)-Methylmalonyl-CoA. (R)-Methylmalonyl-CoA <=> (S)-Methylmalonyl-CoA (R02765, EC 5.1.99.1). Catalysed by methylmalonyl-CoA/ethylmalonyl-CoA epimerase: mce (V3331_03475).
  3-Methyl-2-oxobutanoic acid + Thiamin diphosphate => 2-Methyl-1-hydroxypropyl-ThPP. 3-Methyl-2-oxobutanoic acid + Thiamin diphosphate <=> 2-Methyl-1-hydroxypropyl-ThPP + CO2 (R07599, EC 1.2.4.4). Catalysed by 2-oxoisovalerate dehydrogenase E1 component: V3331_01530, V3331_10900.
  2-Methyl-1-hydroxypropyl-ThPP + Enzyme N6-(lipoyl)lysine <=> [Dihydrolipoyllysine-residue (2-methylpropanoyl)transferase] S-(2-methylpropanoyl)dihydrolipoyllysine + Thiamin diphosphate (R07600, EC 1.2.4.4). Catalysed by 2-oxoisovalerate dehydrogenase E1 component: V3331_01530, V3331_10900.
  (S)-3-Methyl-2-oxopentanoic acid + Thiamin diphosphate => 2-Methyl-1-hydroxybutyl-ThPP. (S)-3-Methyl-2-oxopentanoic acid + Thiamin diphosphate <=> 2-Methyl-1-hydroxybutyl-ThPP + CO2 (R07603, EC 1.2.4.4). Catalysed by 2-oxoisovalerate dehydrogenase E1 component: V3331_01530, V3331_10900.
  Enzyme N6-(lipoyl)lysine + 2-Methyl-1-hydroxybutyl-ThPP => [Dihydrolipoyllysine-residue (2-methylpropanoyl)transferase] S-(2-methylbutanoyl)dihydrolipoyllysine + Thiamin diphosphate. 2-Methyl-1-hydroxybutyl-ThPP + Enzyme N6-(lipoyl)lysine <=> [Dihydrolipoyllysine-residue (2-methylpropanoyl)transferase] S-(2-methylbutanoyl)dihydrolipoyllysine + Thiamin diphosphate (R07604, EC 1.2.4.4). Catalysed by 2-oxoisovalerate dehydrogenase E1 component: V3331_01530, V3331_10900.
  2-Methylacetoacetyl-CoA => Propanoyl-CoA + Acetyl-CoA. Propanoyl-CoA + Acetyl-CoA <=> CoA + 2-Methylacetoacetyl-CoA (R00927, EC 2.3.1.16). Catalysed by acetyl-CoA acyltransferase: fadI (V3331_14070).
  Acetyl-CoA <=> Acetoacetyl-CoA. 2 Acetyl-CoA <=> CoA + Acetoacetyl-CoA (R00238, EC 2.3.1.16, 2.3.1.9). Catalysed by acetyl-CoA C-acetyltransferase: V3331_08210; acetyl-CoA acyltransferase: fadI.
  (S)-Methylmalonate semialdehyde => Methylmalonate. (S)-Methylmalonate semialdehyde + NAD+ + H2O <=> Methylmalonate + NADH + H+ (R03869, EC 1.2.1.3). Catalysed by aldehyde dehydrogenase (NAD+): V3331_06005.
  L-Valine <=> 3-Methyl-2-oxobutanoic acid. L-Valine + 2-Oxoglutarate <=> 3-Methyl-2-oxobutanoic acid + L-Glutamate (R01214, EC 2.6.1.42). Catalysed by branched-chain amino acid aminotransferase: V3331_17905.
  2-Methyl-3-oxopropanoate => Propanoyl-CoA. 2-Methyl-3-oxopropanoate + CoA + NAD+ <=> Propanoyl-CoA + CO2 + NADH + H+ (R00922, EC 1.2.1.27). Catalysed by malonate-semialdehyde dehydrogenase (acetylating) / methylmalonate-semialdehyde dehydrogenase: V3331_12595.
  L-Isoleucine <=> (S)-3-Methyl-2-oxopentanoic acid. L-Isoleucine + 2-Oxoglutarate <=> (S)-3-Methyl-2-oxopentanoic acid + L-Glutamate (R02199, EC 2.6.1.42). Catalysed by branched-chain amino acid aminotransferase: V3331_17905.
